One subsystem of EMBL GEMs Chryseobacterium bovis DSM 19482, a genome-scale metabolic model of Chryseobacterium bovis DSM 19482: 116 reactions and 35 genes.
The model file names no subsystems; reactions are grouped by the subsystem or pathway that their identifiers have in BiGG, VMH, KEGG or MetaCyc, so a group may be only a fragment of its pathway.

1. 1,2 diacylglycerol transport via flipping (periplasm to cytoplasm, n-C12:0)
   1,2-Diacyl-sn-glycerol (didodecanoyl, n-C12:0) [periplasm] => 1,2-Diacyl-sn-glycerol (didodecanoyl, n-C12:0) [cytosol]

2. 1,2 diacylglycerol transport via flipping (periplasm to cytoplasm, n-C14:0)
   1,2-Diacyl-sn-glycerol (ditetradecanoyl, n-C14:0) [periplasm] => 1,2-Diacyl-sn-glycerol (ditetradecanoyl, n-C14:0) [cytosol]

3. 1,2 diacylglycerol transport via flipping (periplasm to cytoplasm, n-C14:1)
   1,2-Diacyl-sn-glycerol (ditetradec-7-enoyl, n-C14:1) [periplasm] => 1,2-Diacyl-sn-glycerol (ditetradec-7-enoyl, n-C14:1) [cytosol]

4. 1,2 diacylglycerol transport via flipping (periplasm to cytoplasm, n-C16:0)
   1,2-Diacyl-sn-glycerol (dihexadecanoyl, n-C16:0) [periplasm] => 1,2-Diacyl-sn-glycerol (dihexadecanoyl, n-C16:0) [cytosol]

5. 1,2 diacylglycerol transport via flipping (periplasm to cytoplasm, n-C16:1)
   1,2-Diacyl-sn-glycerol (dihexadec-9-enoyl, n-C16:1) [periplasm] => 1,2-Diacyl-sn-glycerol (dihexadec-9-enoyl, n-C16:1) [cytosol]

6. 1,2 diacylglycerol transport via flipping (periplasm to cytoplasm, n-C18:0)
   1,2-Diacyl-sn-glycerol (dioctadecanoyl, n-C18:0) [periplasm] => 1,2-Diacyl-sn-glycerol (dioctadecanoyl, n-C18:0) [cytosol]

7. 1,2 diacylglycerol transport via flipping (periplasm to cytoplasm, n-C18:1)
   1,2-Diacyl-sn-glycerol (dioctadec-11-enoyl, n-C18:1) [periplasm] => 1,2-Diacyl-sn-glycerol (dioctadec-11-enoyl, n-C18:1) [cytosol]

8. 1,4-alpha-D-glucan transport via ABC system (periplasm)
   ATP [cytosol] + H2O [cytosol] + 1,4-alpha-D-glucan [periplasm] => 1,4-alpha-D-glucan [cytosol] + ADP [cytosol] + H+ [cytosol] + Phosphate [cytosol]

9. 2-Acyl-sn-glycero-3-phosphoethanolamine (n-C14:1) transporter via facilitated diffusion (periplasm)
   2-Acyl-sn-glycero-3-phosphoethanolamine (n-C14:1) [periplasm] => 2-Acyl-sn-glycero-3-phosphoethanolamine (n-C14:1) [cytosol]

10. 2-Acyl-sn-glycero-3-phosphoglycerol (n-C12:0) transporter via facilitated diffusion (periplasm)
   2-Acyl-sn-glycero-3-phosphoglycerol (n-C12:0) [periplasm] => 2-Acyl-sn-glycero-3-phosphoglycerol (n-C12:0) [cytosol]

11. 2-Acyl-sn-glycero-3-phosphoglycerol (n-C14:0) transporter via facilitated diffusion (periplasm)
   2-Acyl-sn-glycero-3-phosphoglycerol (n-C14:0) [periplasm] => 2-Acyl-sn-glycero-3-phosphoglycerol (n-C14:0) [cytosol]

12. 2-Acyl-sn-glycero-3-phosphoglycerol (n-C14:1) transporter via facilitated diffusion (periplasm)
   2-Acyl-sn-glycero-3-phosphoglycerol (n-C14:1) [periplasm] => 2-Acyl-sn-glycero-3-phosphoglycerol (n-C14:1) [cytosol]

13. 2-Acyl-sn-glycero-3-phosphoglycerol (n-C16:0) transporter via facilitated diffusion (periplasm)
   2-Acyl-sn-glycero-3-phosphoglycerol (n-C16:0) [periplasm] => 2-Acyl-sn-glycero-3-phosphoglycerol (n-C16:0) [cytosol]

14. 2-Acyl-sn-glycero-3-phosphoglycerol (n-C18:0) transporter via facilitated diffusion (periplasm)
   2-Acyl-sn-glycero-3-phosphoglycerol (n-C18:0) [periplasm] => 2-Acyl-sn-glycero-3-phosphoglycerol (n-C18:0) [cytosol]

15. 2-Acyl-sn-glycero-3-phosphoglycerol (n-C18:1) transporter via facilitated diffusion (periplasm)
   2-Acyl-sn-glycero-3-phosphoglycerol (n-C18:1) [periplasm] => 2-Acyl-sn-glycero-3-phosphoglycerol (n-C18:1) [cytosol]

16. 2DHGLCNkt tpp
   H+ [periplasm] + 2-Dehydro-D-gluconate [periplasm] => H+ [cytosol] + 2-Dehydro-D-gluconate [cytosol]

17. 3OXOADPt LPAREN pp RPAREN
   H+ [periplasm] + 3-Oxoadipate [periplasm] <=> H+ [cytosol] + 3-Oxoadipate [cytosol]
   Genes: WP_076781755.1

18. 4 hydroxyphenylacetate transport in via proton symport periplasm
   H+ [periplasm] + 4-Hydroxyphenylacetate [periplasm] => H+ [cytosol] + 4-Hydroxyphenylacetate [cytosol]
   Genes: WP_084173955.1

19. Acetate reversible transport via proton symport (periplasm)
   Acetate [periplasm] + H+ [periplasm] <=> Acetate [cytosol] + H+ [cytosol]
   Genes: WP_076784248.1

20. Adenosine transport in via proton symport (periplasm)
   Adenosine [periplasm] + H+ [periplasm] <=> Adenosine [cytosol] + H+ [cytosol]
   Genes: WP_076782453.1

21. 2-oxoglutarate reversible transport via symport (periplasm)
   2-Oxoglutarate [periplasm] + H+ [periplasm] <=> 2-Oxoglutarate [cytosol] + H+ [cytosol]
   Genes: WP_076781755.1

22. D-alanyl-D-alanine (DalaDala) transport via ABC system (periplasm)
   ATP [cytosol] + H2O [cytosol] + D-Alanyl-D-alanine [periplasm] => ADP [cytosol] + D-Alanyl-D-alanine [cytosol] + H+ [cytosol] + Phosphate [cytosol]

23. L-arabinose transport via proton antiport (periplasm)
   L-Arabinose [cytosol] + H+ [periplasm] => H+ [cytosol] + L-Arabinose [periplasm]
   Genes: WP_076783962.1

24. L-asparagine reversible transport via proton symport (periplasm)
   L-Asparagine [periplasm] + H+ [periplasm] <=> L-Asparagine [cytosol] + H+ [cytosol]

25. Arsenite transporter via sodium antiport (periplasm)
   Arsenite [cytosol] + Sodium [periplasm] => Sodium [cytosol] + Arsenite [periplasm]
   Genes: WP_076784282.1

26. Aspartate transport via proton symport (2 H) (periplasm)
   L-Aspartate [periplasm] + 2 H+ [periplasm] => L-Aspartate [cytosol] + 2 H+ [cytosol]
   Genes: WP_076784248.1

27. L-aspartate transport in via proton symport (periplasm)
   L-Aspartate [periplasm] + H+ [periplasm] => L-Aspartate [cytosol] + H+ [cytosol]
   Genes: WP_076783774.1

28. Benzoate transport in via proton symport (periplasm)
   H+ [periplasm] + Benzoate [periplasm] => H+ [cytosol] + Benzoate [cytosol]
   Genes: WP_076784248.1

29. L-Cysteinylglycine (Cys-Gly) transport via ABC system (periplasm)
   ATP [cytosol] + H2O [cytosol] + Cys-Gly [periplasm] => ADP [cytosol] + Cys-Gly [cytosol] + H+ [cytosol] + Phosphate [cytosol]

30. CO2 transporter via diffusion (periplasm)
   CO2 [periplasm] <=> CO2 [cytosol]
   Genes: none (spontaneous)

31. L-carnitine outward transport (H+ antiport)
   L-Carnitine [periplasm] + H+ [periplasm] <=> L-Carnitine [cytosol] + H+ [cytosol]
   Genes: WP_076781755.1

32. L-cysteine export via facilitated transport
   L-Cysteine [cytosol] => L-Cysteine [periplasm]
   Genes: WP_076782565.1

33. Cytidine transport in via proton symport (periplasm)
   Cytidine [periplasm] + H+ [periplasm] <=> Cytidine [cytosol] + H+ [cytosol]
   Genes: WP_076782453.1

34. Deoxyadenosine transport in via proton symport (periplasm)
   Deoxyadenosine [periplasm] + H+ [periplasm] => Deoxyadenosine [cytosol] + H+ [cytosol]
   Genes: WP_076782453.1

35. D-alanine transport in via proton symport (periplasm)
   D-Alanine [periplasm] + H+ [periplasm] => D-Alanine [cytosol] + H+ [cytosol]

36. Deoxycytidine transport in via proton symport (periplasm)
   Deoxycytidine [periplasm] + H+ [periplasm] => Deoxycytidine [cytosol] + H+ [cytosol]
   Genes: WP_076782453.1

37. Deoxyguanosine transport in via proton symport (periplasm)
   Deoxyguanosine [periplasm] + H+ [periplasm] => Deoxyguanosine [cytosol] + H+ [cytosol]
   Genes: WP_076782453.1

38. Deoxyinosine transport in via proton symport (periplasm)
   Deoxyinosine [periplasm] + H+ [periplasm] => Deoxyinosine [cytosol] + H+ [cytosol]
   Genes: WP_076782453.1

39. Deoxyuridine transport in via proton symport (periplasm)
   Deoxyuridine [periplasm] + H+ [periplasm] => Deoxyuridine [cytosol] + H+ [cytosol]
   Genes: WP_076782453.1

40. Ethanol reversible transport via diffusion (periplasm)
   Ethanol [periplasm] <=> Ethanol [cytosol]
   Genes: none (spontaneous)

41. Fatty-acid--CoA ligase (isobutanoate transport via vectoral Co-A coupling)
   ATP [cytosol] + CoA [cytosol] + H+ [periplasm] + Isobutyrate [periplasm] => AMP [cytosol] + H+ [cytosol] + Diphosphate [cytosol] + Isobutyryl-CoA [cytosol]

42. Iron (III) transport via ABC system (GTP) (periplasm)
   GTP [cytosol] + H2O [cytosol] + Fe3+ [periplasm] => Fe3+ [cytosol] + GDP [cytosol] + H+ [cytosol] + Phosphate [cytosol]
   Genes: WP_076783463.1

43. Enterochelin transport (secretion)
   Enterochelin [cytosol] + H+ [periplasm] => H+ [cytosol] + Enterochelin [periplasm]

44. Fumarate transport via proton symport (2 H) (periplasm)
   Fumarate [periplasm] + 2 H+ [periplasm] => Fumarate [cytosol] + 2 H+ [cytosol]
   Genes: WP_076784248.1

45. Sn-glycerol-3-phosphoglycerol transport via ABC system (periplasm)
   ATP [cytosol] + H2O [cytosol] + Glycerophosphoglycerol [periplasm] => ADP [cytosol] + Glycerophosphoglycerol [cytosol] + H+ [cytosol] + Phosphate [cytosol]

46. D-glucuronate transport via proton symport, reversible (periplasm)
   D-Glucuronate [periplasm] + H+ [periplasm] <=> D-Glucuronate [cytosol] + H+ [cytosol]

47. L-glutamate transport via proton symport, reversible (periplasm)
   L-Glutamate [periplasm] + H+ [periplasm] <=> L-Glutamate [cytosol] + H+ [cytosol]
   Genes: WP_076783774.1

48. Glycerol transport via channel (periplasm)
   Glycerol [cytosol] <=> Glycerol [periplasm]
   Genes: none (spontaneous)

49. Guanosine transport in via proton symport (periplasm)
   Guanosine [periplasm] + H+ [periplasm] => Guanosine [cytosol] + H+ [cytosol]
   Genes: WP_076782453.1

50. H2O transport via diffusion (periplasm)
   H2O [periplasm] <=> H2O [cytosol]
   Genes: none (spontaneous)

51. H2s transport (periplasm)
   Hydrogen sulfide [cytosol] => Hydrogen sulfide [periplasm]
   Genes: none (spontaneous)

52. Hydrogen transport diffusion (periplasm)
   H2 [periplasm] <=> H2 [cytosol]
   Genes: none (spontaneous)

53. Inosine transport in via proton symport (periplasm)
   H+ [periplasm] + Inosine [periplasm] <=> H+ [cytosol] + Inosine [cytosol]
   Genes: WP_076782453.1

54. KDO(2)-lipid IV A transport via ABC system (periplasm)
   ATP [cytosol] + H2O [cytosol] + KDO(2)-lipid IV(A) [cytosol] => ADP [cytosol] + H+ [cytosol] + Phosphate [cytosol] + KDO(2)-lipid IV(A) [periplasm]
   Genes: WP_076781804.1 or WP_076783579.1

55. L-alanyl-L-glutamate transport in via proton symport (periplasm)
   L-alanine-L-glutamate [periplasm] + H+ [periplasm] => L-alanine-L-glutamate [cytosol] + H+ [cytosol]
   Genes: WP_076783736.1 or WP_076783738.1 or WP_076783739.1

56. Lactose transport via proton aniport (periplasm)
   Lactose [cytosol] + H+ [periplasm] => H+ [cytosol] + Lactose [periplasm]
   Genes: WP_076783962.1

57. D-Malate transport via proton symport (2 H) (periplasm)
   2 H+ [periplasm] + D-Malate [periplasm] => 2 H+ [cytosol] + D-Malate [cytosol]
   Genes: WP_076784248.1

58. Malate transport via proton symport (2 H) (periplasm)
   2 H+ [periplasm] + L-Malate [periplasm] => 2 H+ [cytosol] + L-Malate [cytosol]
   Genes: WP_076784248.1

59. Methanol reversible transport via diffusion (periplasm)
   Methanol [periplasm] <=> Methanol [cytosol]
   Genes: none (spontaneous)

60. Nitrate transport in via proton symport (periplasm)
   H+ [periplasm] + Nitrate [periplasm] => H+ [cytosol] + Nitrate [cytosol]
   Genes: WP_076781607.1

61. Oxaloacetate transport via proton symport 2 H  periplasm
   2 H+ [periplasm] + Oxaloacetate [periplasm] => 2 H+ [cytosol] + Oxaloacetate [cytosol]
   Genes: WP_076784248.1

62. Orotate transport via proton symport (2 H) (periplasm)
   2 H+ [periplasm] + Orotate [periplasm] => 2 H+ [cytosol] + Orotate [cytosol]
   Genes: WP_076784248.1

63. Oxalate:Formate antiporter (periplasm)
   Formate [cytosol] + Oxalate [periplasm] <=> Oxalate [cytosol] + Formate [periplasm]

64. Phosphatidate transport via ABC system (n-C12:0, periplasm)
   ATP [cytosol] + H2O [cytosol] + 1,2-didodecanoyl-sn-glycerol 3-phosphate [cytosol] => ADP [cytosol] + H+ [cytosol] + Phosphate [cytosol] + 1,2-didodecanoyl-sn-glycerol 3-phosphate [periplasm]
   Genes: WP_076781804.1 or WP_076783579.1

65. Phosphatidate transport via ABC system (n-C14:0, periplasm)
   ATP [cytosol] + H2O [cytosol] + 1,2-ditetradecanoyl-sn-glycerol 3-phosphate [cytosol] => ADP [cytosol] + H+ [cytosol] + Phosphate [cytosol] + 1,2-ditetradecanoyl-sn-glycerol 3-phosphate [periplasm]
   Genes: WP_076781804.1 or WP_076783579.1

66. Phosphatidate transport via ABC system (n-C14:1, periplasm)
   ATP [cytosol] + H2O [cytosol] + 1,2-ditetradec-7-enoyl-sn-glycerol 3-phosphate [cytosol] => ADP [cytosol] + H+ [cytosol] + Phosphate [cytosol] + 1,2-ditetradec-7-enoyl-sn-glycerol 3-phosphate [periplasm]
   Genes: WP_076781804.1 or WP_076783579.1

67. Phosphatidate transport via ABC system (n-C16:0, periplasm)
   ATP [cytosol] + H2O [cytosol] + 1,2-dihexadecanoyl-sn-glycerol 3-phosphate [cytosol] => ADP [cytosol] + H+ [cytosol] + Phosphate [cytosol] + 1,2-dihexadecanoyl-sn-glycerol 3-phosphate [periplasm]
   Genes: WP_076781804.1 or WP_076783579.1

68. Phosphatidate transport via ABC system (n-C16:1, periplasm)
   ATP [cytosol] + H2O [cytosol] + 1,2-dihexadec-9-enoyl-sn-glycerol 3-phosphate [cytosol] => ADP [cytosol] + H+ [cytosol] + Phosphate [cytosol] + 1,2-dihexadec-9-enoyl-sn-glycerol 3-phosphate [periplasm]
   Genes: WP_076781804.1 or WP_076783579.1

69. Phosphatidate transport via ABC system (n-C18:0, periplasm)
   ATP [cytosol] + H2O [cytosol] + 1,2-dioctadecanoyl-sn-glycerol 3-phosphate [cytosol] => ADP [cytosol] + H+ [cytosol] + Phosphate [cytosol] + 1,2-dioctadecanoyl-sn-glycerol 3-phosphate [periplasm]
   Genes: WP_076781804.1 or WP_076783579.1

70. Phosphatidate transport via ABC system (n-C18:1, periplasm)
   ATP [cytosol] + H2O [cytosol] + 1,2-dioctadec-11-enoyl-sn-glycerol 3-phosphate [cytosol] => ADP [cytosol] + H+ [cytosol] + Phosphate [cytosol] + 1,2-dioctadec-11-enoyl-sn-glycerol 3-phosphate [periplasm]
   Genes: WP_076781804.1 or WP_076783579.1

71. Phosphatidylethanolamine transport via ABC system (n-C12:0, periplasm)
   ATP [cytosol] + H2O [cytosol] + Phosphatidylethanolamine (didodecanoyl, n-C12:0) [cytosol] => ADP [cytosol] + H+ [cytosol] + Phosphate [cytosol] + Phosphatidylethanolamine (didodecanoyl, n-C12:0) [periplasm]
   Genes: WP_076781804.1 or WP_076783579.1

72. Phosphatidylethanolamine transport via ABC system (n-C14:0, periplasm)
   ATP [cytosol] + H2O [cytosol] + Phosphatidylethanolamine (ditetradecanoyl, n-C14:0) [cytosol] => ADP [cytosol] + H+ [cytosol] + Phosphate [cytosol] + Phosphatidylethanolamine (ditetradecanoyl, n-C14:0) [periplasm]
   Genes: WP_076781804.1 or WP_076783579.1

73. Phosphatidylethanolamine transport via ABC system (n-C14:1, periplasm)
   ATP [cytosol] + H2O [cytosol] + Phosphatidylethanolamine (ditetradec-7-enoyl, n-C14:1) [cytosol] => ADP [cytosol] + H+ [cytosol] + Phosphate [cytosol] + Phosphatidylethanolamine (ditetradec-7-enoyl, n-C14:1) [periplasm]
   Genes: WP_076781804.1 or WP_076783579.1

74. Phosphatidylethanolamine transport via ABC system (n-C16:0, periplasm)
   ATP [cytosol] + H2O [cytosol] + Phosphatidylethanolamine (dihexadecanoyl, n-C16:0) [cytosol] => ADP [cytosol] + H+ [cytosol] + Phosphate [cytosol] + Phosphatidylethanolamine (dihexadecanoyl, n-C16:0) [periplasm]
   Genes: WP_076781804.1 or WP_076783579.1

75. Phosphatidylethanolamine transport via ABC system (n-C16:1, periplasm)
   ATP [cytosol] + H2O [cytosol] + Phosphatidylethanolamine (dihexadec-9enoyl, n-C16:1) [cytosol] => ADP [cytosol] + H+ [cytosol] + Phosphate [cytosol] + Phosphatidylethanolamine (dihexadec-9enoyl, n-C16:1) [periplasm]
   Genes: WP_076781804.1 or WP_076783579.1

76. Phosphatidylethanolamine transport via ABC system (n-C18:0, periplasm)
   ATP [cytosol] + H2O [cytosol] + Phosphatidylethanolamine (dioctadecanoyl, n-C18:0) [cytosol] => ADP [cytosol] + H+ [cytosol] + Phosphate [cytosol] + Phosphatidylethanolamine (dioctadecanoyl, n-C18:0) [periplasm]
   Genes: WP_076781804.1 or WP_076783579.1

77. Phosphatidylethanolamine transport via ABC system (n-C18:1, periplasm)
   ATP [cytosol] + H2O [cytosol] + Phosphatidylethanolamine (dioctadec-11-enoyl, n-C18:1) [cytosol] => ADP [cytosol] + H+ [cytosol] + Phosphate [cytosol] + Phosphatidylethanolamine (dioctadec-11-enoyl, n-C18:1) [periplasm]
   Genes: WP_076781804.1 or WP_076783579.1

78. Phosphatidylglycerol transport via ABC system (n-C12:0, periplasm)
   ATP [cytosol] + H2O [cytosol] + Phosphatidylglycerol (didodecanoyl, n-C12:0) [cytosol] => ADP [cytosol] + H+ [cytosol] + Phosphate [cytosol] + Phosphatidylglycerol (didodecanoyl, n-C12:0) [periplasm]
   Genes: WP_076781804.1 or WP_076783579.1

79. Phosphatidylglycerol transport via ABC system (n-C14:0, periplasm)
   ATP [cytosol] + H2O [cytosol] + Phosphatidylglycerol (ditetradecanoyl, n-C14:0) [cytosol] => ADP [cytosol] + H+ [cytosol] + Phosphate [cytosol] + Phosphatidylglycerol (ditetradecanoyl, n-C14:0) [periplasm]
   Genes: WP_076781804.1 or WP_076783579.1

80. Phosphatidylglycerol transport via ABC system (n-C14:1, periplasm)
   ATP [cytosol] + H2O [cytosol] + Phosphatidylglycerol (ditetradec-7-enoyl, n-C14:1) [cytosol] => ADP [cytosol] + H+ [cytosol] + Phosphate [cytosol] + Phosphatidylglycerol (ditetradec-7-enoyl, n-C14:1) [periplasm]
   Genes: WP_076781804.1 or WP_076783579.1

81. Phosphatidylglycerol transport via ABC system (n-C16:0, periplasm)
   ATP [cytosol] + H2O [cytosol] + Phosphatidylglycerol (dihexadecanoyl, n-C16:0) [cytosol] => ADP [cytosol] + H+ [cytosol] + Phosphate [cytosol] + Phosphatidylglycerol (dihexadecanoyl, n-C16:0) [periplasm]
   Genes: WP_076781804.1 or WP_076783579.1

82. Phosphatidylglycerol transport via ABC system (n-C16:1, periplasm)
   ATP [cytosol] + H2O [cytosol] + Phosphatidylglycerol (dihexadec-9-enoyl, n-C16:1) [cytosol] => ADP [cytosol] + H+ [cytosol] + Phosphate [cytosol] + Phosphatidylglycerol (dihexadec-9-enoyl, n-C16:1) [periplasm]
   Genes: WP_076781804.1 or WP_076783579.1

83. Phosphatidylglycerol transport via ABC system (n-C18:0, periplasm)
   ATP [cytosol] + H2O [cytosol] + Phosphatidylglycerol (dioctadecanoyl, n-C18:0) [cytosol] => ADP [cytosol] + H+ [cytosol] + Phosphate [cytosol] + Phosphatidylglycerol (dioctadecanoyl, n-C18:0) [periplasm]
   Genes: WP_076781804.1 or WP_076783579.1

84. Phosphatidylglycerol transport via ABC system (n-C18:1, periplasm)
   ATP [cytosol] + H2O [cytosol] + Phosphatidylglycerol (dioctadec-11-enoyl, n-C18:1) [cytosol] => ADP [cytosol] + H+ [cytosol] + Phosphate [cytosol] + Phosphatidylglycerol (dioctadec-11-enoyl, n-C18:1) [periplasm]
   Genes: WP_076781804.1 or WP_076783579.1

85. Phosphatidylglycerophosphate transport via ABC system (n-C18:1, periplasm)
   ATP [cytosol] + H2O [cytosol] + Phosphatidylglycerophosphate (dioctadec-11-enoyl, n-C18:1) [cytosol] => ADP [cytosol] + H+ [cytosol] + Phosphate [cytosol] + Phosphatidylglycerophosphate (dioctadec-11-enoyl, n-C18:1) [periplasm]
   Genes: WP_076781804.1 or WP_076783579.1

86. Protoheme transport via ABC system (periplasm), EC 3.6.3.41
   ATP [cytosol] + H2O [cytosol] + Protoheme [cytosol] => ADP [cytosol] + H+ [cytosol] + Phosphate [cytosol] + Protoheme [periplasm]
   Genes: WP_076781484.1 and WP_076782342.1 and WP_076784565.1

87. L-phenylalanine reversible transport via proton symport (periplasm)
   H+ [periplasm] + L-Phenylalanine [periplasm] <=> H+ [cytosol] + L-Phenylalanine [cytosol]
   Genes: WP_076782089.1

88. Na+/Propionate symporter (periplasm)
   Sodium [periplasm] + Propionate (n-C3:0) [periplasm] => Sodium [cytosol] + Propionate (n-C3:0) [cytosol]

89. L-Prolinylglycine (Pro-Gly) transport via ABC system (periplasm)
   ATP [cytosol] + H2O [cytosol] + L-Prolinylglycine [periplasm] => ADP [cytosol] + H+ [cytosol] + Phosphate [cytosol] + L-Prolinylglycine [cytosol]

90. L-proline reversible transport via proton symport (periplasm)
   H+ [periplasm] + L-Proline [periplasm] <=> H+ [cytosol] + L-Proline [cytosol]
   Genes: WP_076781755.1

91. Putrescine transport via ABC system (periplasm), EC 3.6.3.31
   ATP [cytosol] + H2O [cytosol] + Putrescine [periplasm] => ADP [cytosol] + H+ [cytosol] + Phosphate [cytosol] + Putrescine [cytosol]
   Genes: WP_076783981.1

92. Shikimate transport in via proton symport (periplasm)
   H+ [periplasm] + Shikimate [periplasm] => H+ [cytosol] + Shikimate [cytosol]
   Genes: WP_076781755.1

93. Succinate transport via proton symport (2 H) (periplasm)
   2 H+ [periplasm] + Succinate [periplasm] => 2 H+ [cytosol] + Succinate [cytosol]
   Genes: WP_076784248.1

94. Taurine transport via ABC system (periplasm), EC 3.6.3.36
   ATP [cytosol] + H2O [cytosol] + Taurine [periplasm] => ADP [cytosol] + H+ [cytosol] + Phosphate [cytosol] + Taurine [cytosol]

95. Thymidine transport in via proton symport (periplasm)
   H+ [periplasm] + Thymidine [periplasm] <=> H+ [cytosol] + Thymidine [cytosol]
   Genes: WP_076782453.1

96. L-tyrosine reversible transport via proton symport (periplasm)
   H+ [periplasm] + L-Tyrosine [periplasm] <=> H+ [cytosol] + L-Tyrosine [cytosol]
   Genes: WP_076782089.1

97. UHBZ1t LPAREN pp RPAREN
   H+ [periplasm] + 4-Hydroxybenzoate [periplasm] <=> 4-Hydroxybenzoate [cytosol] + H+ [cytosol]

98. Uridine transport in via proton symport (periplasm)
   H+ [periplasm] + Uridine [periplasm] <=> H+ [cytosol] + Uridine [cytosol]
   Genes: WP_076782453.1

99. Xanthosine transport via proton symport (periplasm)
   H+ [periplasm] + Xanthosine [periplasm] <=> H+ [cytosol] + Xanthosine [cytosol]
   Genes: WP_076782453.1

100. Arsenate reversible transport via symport (periplasm)
   H+ [periplasm] + Arsenate [periplasm] <=> Arsenate [cytosol] + H+ [cytosol]
   Genes: WP_076783527.1

101. Arsenate transporter via sodium antiport (periplasm)
   Arsenate [cytosol] + Sodium [periplasm] => Sodium [cytosol] + Arsenate [periplasm]
   Genes: WP_076784282.1

102. Cadmium (Cd+2) transport out via proton antiport (periplasm)
   Cadmium [cytosol] + H+ [periplasm] + Potassium [periplasm] => H+ [cytosol] + Potassium [cytosol] + Cadmium [periplasm]
   Genes: (WP_076781446.1 and WP_076782017.1 and WP_076784285.1 and WP_084173961.1) or (WP_076781446.1 and WP_076784097.1 and WP_076784098.1 and WP_076784099.1)

103. Ammonium transport out via K+ antiport (periplasm)
   Potassium [cytosol] + Ammonium [periplasm] => Ammonium [cytosol] + Potassium [periplasm]
   Genes: WP_076784406.1

104. Cobalt transport out via proton antiporter (periplasm)
   Co2+ [cytosol] + H+ [periplasm] + Potassium [periplasm] => H+ [cytosol] + Potassium [cytosol] + Co2+ [periplasm]
   Genes: (WP_076781446.1 and WP_076782017.1 and WP_076784285.1 and WP_084173961.1) or (WP_076781446.1 and WP_076784097.1 and WP_076784098.1 and WP_076784099.1)

105. Iron(II) transport out via antiport (periplasm)
   Fe2+ [cytosol] + H+ [periplasm] + Potassium [periplasm] => H+ [cytosol] + Potassium [cytosol] + Fe2+ [periplasm]
   Genes: (WP_076781446.1 and WP_076782017.1 and WP_076784285.1 and WP_084173961.1) or (WP_076781446.1 and WP_076784097.1 and WP_076784098.1 and WP_076784099.1)

106. Iron (II) transport via ABC system (GTP) (periplasm)
   GTP [cytosol] + H2O [cytosol] + Fe2+ [periplasm] => Fe2+ [cytosol] + GDP [cytosol] + H+ [cytosol] + Phosphate [cytosol]
   Genes: WP_076783463.1

107. Nickel transport out via antiport (periplasm)
   Nickel [cytosol] + H+ [periplasm] + Potassium [periplasm] => H+ [cytosol] + Potassium [cytosol] + Nickel [periplasm]
   Genes: (WP_076781446.1 and WP_076782017.1 and WP_076784285.1 and WP_084173961.1) or (WP_076781446.1 and WP_076784097.1 and WP_076784098.1 and WP_076784099.1)

108. Zinc transport out via antiport (periplasm)
   Zinc [cytosol] + H+ [periplasm] + Potassium [periplasm] => H+ [cytosol] + Potassium [cytosol] + Zinc [periplasm]
   Genes: (WP_076781446.1 and WP_076782017.1 and WP_076784285.1 and WP_084173961.1) or (WP_076781446.1 and WP_076784097.1 and WP_076784098.1 and WP_076784099.1)

109. D-carnitine outward transport (H+ antiport)
   D-Carnitine [periplasm] + H+ [periplasm] <=> D-Carnitine [cytosol] + H+ [cytosol]
   Genes: WP_076781755.1

110. L-carnitine/D-carnitine antiporter (periplasm)
   D-Carnitine [cytosol] + L-Carnitine [periplasm] => L-Carnitine [cytosol] + D-Carnitine [periplasm]

111. D-arabinose transport via proton symport (periplasm)
   H+ [periplasm] + D Arabinose [periplasm] => H+ [cytosol] + D Arabinose [cytosol]

112. D-arabinose transport via proton antiport (periplasm)
   H+ [periplasm] + D Arabinose [cytosol] => H+ [cytosol] + D Arabinose [periplasm]
   Genes: WP_076783962.1

113. Indole transport via proton symport, irreversible (periplasm)
   H+ [cytosol] + Indole [cytosol] => H+ [periplasm] + Indole [periplasm]
   Genes: WP_076781719.1 or WP_076784493.1 or (WP_076781718.1 and WP_076781719.1) or (WP_076783496.1 and WP_076783497.1) or (WP_076781718.1 and WP_076781814.1 and WP_076783497.1) or (WP_076781814.1 and WP_076783496.1 and WP_076783497.1)

114. Indole transport via proton symport, reversible (periplasm)
   H+ [periplasm] + Indole [periplasm] <=> H+ [cytosol] + Indole [cytosol]

115. Melibiose transport in via symport (periplasm)
   H+ [periplasm] + Melibiose [periplasm] => H+ [cytosol] + Melibiose [cytosol]

116. Melibiose transport in via antiport (periplasm)
   Melibiose [cytosol] + H+ [periplasm] => H+ [cytosol] + Melibiose [periplasm]
   Genes: WP_076783962.1

Genes: WP_076781755.1, WP_084173955.1, WP_076784248.1, WP_076782453.1, WP_076783962.1, WP_076784282.1, WP_076783527.1, WP_076783774.1, WP_076781446.1, WP_076782017.1, WP_076784285.1, WP_084173961.1, WP_076784097.1, WP_076784098.1, WP_076784099.1, WP_076782565.1, WP_076783463.1, WP_076781719.1, WP_076784493.1, WP_076781718.1, WP_076783496.1, WP_076783497.1, WP_076781814.1, WP_076781804.1, WP_076783579.1, WP_076783736.1, WP_076783738.1, WP_076783739.1, WP_076784406.1, WP_076781607.1, WP_076781484.1, WP_076782342.1, WP_076784565.1, WP_076782089.1, WP_076783981.1

Subsystem: Transport, Inner Membrane